Carbon fixation in photosynthetic organisms - Iamia sp. SCSIO 61187
KEGG pathway iam00710
Organism: Iamia sp. SCSIO 61187 (Prokaryotes > Bacteria > Actinomycetota > Iamia)
The steps and any description are KEGG's general ones. This genome's genes are matched to them by orthology.
Class: Metabolism > Energy metabolism

CAM (Crassulacean acid metabolism), dark (module M00168, complete in this genome)
1) Phosphoenolpyruvate + CO2 => Oxaloacetate. Orthophosphate + Oxaloacetate <=> H2O + Phosphoenolpyruvate + CO2 (R00345, EC 4.1.1.31). Catalysed by phosphoenolpyruvate carboxylase: ppc (HC251_02545).
2) Oxaloacetate => (S)-Malate. (S)-Malate + NAD+ <=> Oxaloacetate + NADH + H+ (R00342, EC 1.1.1.37). Catalysed by malate dehydrogenase: HC251_01845.

Reductive pentose phosphate cycle (Calvin cycle) (module M00165, partly present)
1) CO2 + D-Ribulose 1,5-bisphosphate => 3-Phospho-D-glycerate. Reaction R00024. No gene is listed for this step.
2) 3-Phospho-D-glycerate => 3-Phospho-D-glyceroyl phosphate. ATP + 3-Phospho-D-glycerate <=> ADP + 3-Phospho-D-glyceroyl phosphate (R01512, EC 2.7.2.3). Catalysed by phosphoglycerate kinase: HC251_13075.
3) 3-Phospho-D-glyceroyl phosphate => D-Glyceraldehyde 3-phosphate. D-Glyceraldehyde 3-phosphate + Orthophosphate + NAD+ <=> 3-Phospho-D-glyceroyl phosphate + NADH + H+ (R01061, EC 1.2.1.12, 1.2.1.59). Catalysed by glyceraldehyde 3-phosphate dehydrogenase (phosphorylating): gap (HC251_13080); glyceraldehyde-3-phosphate dehydrogenase (NAD(P)+) (phosphorylating): HC251_18695. Alternatively: D-Glyceraldehyde 3-phosphate + Orthophosphate + NADP+ <=> 3-Phospho-D-glyceroyl phosphate + NADPH + H+ (R01063, EC 1.2.1.59). Catalysed by glyceraldehyde-3-phosphate dehydrogenase (NAD(P)+) (phosphorylating): HC251_18695.
4) D-Glyceraldehyde 3-phosphate <=> Glycerone phosphate (R01015, EC 5.3.1.1). Catalysed by triosephosphate isomerase (TIM): HC251_13070.
5) D-Glyceraldehyde 3-phosphate + Glycerone phosphate => D-Fructose 1,6-bisphosphate. D-Fructose 1,6-bisphosphate <=> Glycerone phosphate + D-Glyceraldehyde 3-phosphate (R01068, EC 4.1.2.13). Catalysed by fructose-bisphosphate aldolase, class I: HC251_12425.
6) D-Fructose 1,6-bisphosphate => D-Fructose 6-phosphate. D-Fructose 1,6-bisphosphate + H2O <=> D-Fructose 6-phosphate + Orthophosphate (R00762, EC 3.1.3.11). Catalysed by fructose-1,6-bisphosphatase II: glpX (HC251_20550).
7) D-Fructose 6-phosphate + D-Glyceraldehyde 3-phosphate <=> D-Erythrose 4-phosphate + D-Xylulose 5-phosphate (R01067, EC 2.2.1.1). Catalysed by transketolase: tkt (HC251_10895).
8) D-Erythrose 4-phosphate + Glycerone phosphate => Sedoheptulose 1,7-bisphosphate. Sedoheptulose 1,7-bisphosphate <=> Glycerone phosphate + D-Erythrose 4-phosphate (R01829, EC 4.1.2.13). Catalysed by fructose-bisphosphate aldolase, class I: HC251_12425.
9) From the product of step 7: D-Erythrose 4-phosphate + D-Fructose 6-phosphate => Sedoheptulose 7-phosphate + D-Glyceraldehyde 3-phosphate. Sedoheptulose 7-phosphate + D-Glyceraldehyde 3-phosphate <=> D-Erythrose 4-phosphate + D-Fructose 6-phosphate (R08575, EC 2.2.1.2). Catalysed by transaldolase: tal (HC251_10890).
10) From the product of step 8: Sedoheptulose 1,7-bisphosphate => Sedoheptulose 7-phosphate. Reaction R01845. No gene is listed for this step.
11) Sedoheptulose 7-phosphate + D-Glyceraldehyde 3-phosphate <=> D-Ribose 5-phosphate + D-Xylulose 5-phosphate (R01641, EC 2.2.1.1). Catalysed by transketolase: tkt.
12) D-Ribose 5-phosphate <=> D-Ribulose 5-phosphate (R01056, EC 5.3.1.6). Catalysed by ribose 5-phosphate isomerase B: HC251_05945, rpiB (HC251_20620).
13) From the product of step 11: D-Xylulose 5-phosphate => D-Ribulose 5-phosphate. D-Ribulose 5-phosphate <=> D-Xylulose 5-phosphate (R01529, EC 5.1.3.1). Catalysed by ribulose-phosphate 3-epimerase: rpe (HC251_15265).
14) D-Ribulose 5-phosphate => D-Ribulose 1,5-bisphosphate. Reaction R01523. No gene is listed for this step.

Further reactions
  Pyruvate => Phosphoenolpyruvate. ATP + Pyruvate + Orthophosphate <=> AMP + Phosphoenolpyruvate + Diphosphate (R00206, EC 2.7.9.1). Catalysed by pyruvate, orthophosphate dikinase: HC251_22420.

Modules complete in this genome
  CAM (Crassulacean acid metabolism), dark (M00168)
